Chromatin organisation > nucleosome remodeling > SWI/SNF chromatin remodeling complexes > BAF-type modules > component AN3/GIF
Quercus lobata, MapMan bin assignment (PLAZA 5.0)

Identifier: 12.4.1.2.1
Parent bin: Chromatin organisation > nucleosome remodeling > SWI/SNF chromatin remodeling complexes > BAF-type modules

Genes assigned to this bin (1):
- AN3 (SSXT family protein)
